Organism: Neonectria ditissima. Proteins placed by automatic annotation (unreviewed entries).

Sub-pathway: FMN from riboflavin (ATP route)
Step 1 of 1: riboflavin kinase (EC 2.7.1.26). Genes: AK830_g8357 (A0A0P7AKL7), AK830_g10446 (A0A0P7ATF7)
  riboflavin + ATP = FMN + ADP + H(+) [RHEA:14357]

Pathway: FMN biosynthesis (cofactor biosynthesis) in Neonectria ditissima.
